(R)-pantothenate biosynthesis in Streptomyces coelicolor A3(2)

Class: Cofactor biosynthesis. Proteins placed by automatic annotation (unreviewed entries).

Sub-pathway: (R)-pantoate from 3-methyl-2-oxobutanoate
Step 2 of 2: 2-dehydropantoate 2-reductase (EC 1.1.1.169). Genes: SCO0462 (Q9RJH2)
  (R)-pantoate + NADP(+) = 2-dehydropantoate + NADPH + H(+) [RHEA:16233]
